Pyruvate metabolism in Corynebacterium fournierii Marseille P2948
Subsystem of EMBL GEMs Corynebacterium fournierii Marseille P2948, a genome-scale metabolic model of Corynebacterium fournierii Marseille P2948. It holds 9 reactions and 9 genes.
The model file names no subsystems; reactions are grouped by the subsystem or pathway that their identifiers have in BiGG, VMH, KEGG or MetaCyc, so a group may be only a fragment of its pathway.

1. Acetate kinase (ACKr), EC 2.7.2.15
   Acetate + ATP ⇌ Acetyl phosphate + ADP  (cytosol)
   Genes: WP_085957210.1 or WP_085958388.1

2. Phosphotransacetylase (PTAr), EC 2.3.1.8
   Acetyl-CoA + Phosphate ⇌ Acetyl phosphate + CoA  (cytosol)
   Genes: WP_085957209.1

3. (S)-Malate:(acceptor) oxidoreductase (DMALRED), EC 1.1.5.4
   FAD + L-Malate → FADH2 + Oxaloacetate  (cytosol)
   Genes: WP_085958165.1

4. Oxaloacetate decarboxylase (OAADC), EC 4.1.1.3
   H+ + Oxaloacetate → CO2 + Pyruvate  (cytosol)
   Genes: WP_085957789.1

5. Pyruvate formate lyase (PFL), EC 2.3.1.54
   CoA + Pyruvate → Acetyl-CoA + Formate  (cytosol)
   Genes: WP_085958475.1 or (WP_085957954.1 and WP_085958475.1)

6. Succinyl-CoA:acetate CoA transferase (SUCOAACTr), EC 2.8.3.18
   Acetate + Succinyl-CoA ⇌ Acetyl-CoA + Succinate  (cytosol)
   Genes: WP_085957318.1

7. D-Lactaldehyde NAD+ oxidoreductase (glutathione-formylating) (LALDO)
   Reduced glutathione + D-Lactaldehyde + NAD+ ⇌ H+ + (R)-S-Lactoylglutathione + NADH  (cytosol)

8. Alcohol dehydrogenase  reverse rxn  acetaldehyde   ethanol (ALCD2ir), EC 1.1.1.71
   Acetaldehyde + H+ + NADH → Ethanol + NAD+  (cytosol)
   Genes: WP_085957197.1

9. Alcohol dehydrogenase (ethanol) (ALCD2x), EC 1.1.1.71
   Ethanol + NAD+ ⇌ Acetaldehyde + H+ + NADH  (cytosol)
   Genes: WP_085957197.1

Genes: WP_085957210.1, WP_085958388.1, WP_085957197.1, WP_085958165.1, WP_085957789.1, WP_085958475.1, WP_085957954.1, WP_085957209.1, WP_085957318.1